# Cellular respiration > oxidative phosphorylation > cytochrome c > CCM cytochrome c maturation system (system I) > apocytochrome-heme assembly complex > component CcmH

Organism: Olea europaea
Source: MapMan bin assignment (PLAZA 5.0)

Genes assigned to this bin (2):
- Oeu000460.1
- Oeu059462.1

Identifier: 2.4.4.2.3.3
Parent bin: Cellular respiration > oxidative phosphorylation > cytochrome c > CCM cytochrome c maturation system (system I) > apocytochrome-heme assembly complex
